Vitamin B6 metabolism - Neobacillus thermocopriae
KEGG pathway ntm00750
Organism: Neobacillus thermocopriae (Prokaryotes > Bacteria > Bacilli > Neobacillus)
The steps and any description are KEGG's general ones. This genome's genes are matched to them by orthology.
Class: Metabolism > Metabolism of cofactors and vitamins

[Reactions]
* 2-Oxo-3-hydroxy-4-phosphobutanoate <=> O-Phospho-4-hydroxy-L-threonine. O-Phospho-4-hydroxy-L-threonine + 2-Oxoglutarate <=> 2-Oxo-3-hydroxy-4-phosphobutanoate + L-Glutamate (R05085, EC 2.6.1.52). Catalysed by phosphoserine aminotransferase: BTDUT50_04425.
* D-Ribose 5-phosphate + D-Glyceraldehyde 3-phosphate + L-Glutamine => Pyridoxal phosphate. D-Ribose 5-phosphate + D-Glyceraldehyde 3-phosphate + L-Glutamine <=> Pyridoxal phosphate + L-Glutamate + 3 H2O + Orthophosphate (R10089, EC 4.3.3.6). Catalysed by pyridoxal 5'-phosphate synthase pdxS subunit: BTDUT50_01670; pyridoxal 5'-phosphate synthase pdxT subunit: pdxT (BTDUT50_01665).
* O-Phospho-4-hydroxy-L-threonine => 4-Hydroxy-L-threonine. O-Phospho-4-hydroxy-L-threonine + H2O <=> 4-Hydroxy-L-threonine + Orthophosphate (R05086, EC 4.2.3.1). Catalysed by threonine synthase: BTDUT50_03845.

[Modules complete in this genome]
* Pyridoxal phosphate biosynthesis, R5P + glyceraldehyde-3P + glutamine => pyridoxal-P (M00916)
